A KEGG organism pathway
Organism: Mesorhizobium onobrychidis (Prokaryotes > Bacteria > Alphaproteobacteria > Mesorhizobium)
Projected from a reference pathway through KEGG orthologs, so not all of it need apply to this organism.

Reaction sequence 1:
1. GDP-mannose => GDP-4-dehydro-6-deoxy-D-mannose. GDP-mannose <=> GDP-4-dehydro-6-deoxy-D-mannose + H2O (R00888, EC 4.2.1.47). Catalysed by GDPmannose 4,6-dehydratase: gmd (IHQ72_18945), gmd (IHQ72_28740).
2. GDP-4-dehydro-6-deoxy-D-mannose => GDP-L-fucose. GDP-L-fucose + NADP+ <=> GDP-4-dehydro-6-deoxy-D-mannose + NADPH + H+ (R05692, EC 1.1.1.271). Catalysed by GDP-L-fucose synthase: IHQ72_10180, IHQ72_18940.

Further reactions:
* D-Mannose 6-phosphate <=> D-Mannose 1-phosphate (R01818, EC 5.4.2.8). Catalysed by phosphomannomutase / phosphoglucomutase: IHQ72_26695.
* D-Fructose => D-Fructose 6-phosphate. ATP + D-Fructose <=> ADP + D-Fructose 6-phosphate (R00760, EC 2.7.1.4). Catalysed by fructokinase: IHQ72_28600.
* D-Fructose 6-phosphate => D-Fructose 1,6-bisphosphate. ATP + D-Fructose 6-phosphate <=> ADP + D-Fructose 1,6-bisphosphate (R00756, EC 2.7.1.11). Catalysed by ATP-dependent phosphofructokinase / diphosphate-dependent phosphofructokinase: IHQ72_01525.
* D-Fructose 1,6-bisphosphate => D-Fructose 6-phosphate. D-Fructose 1,6-bisphosphate + H2O <=> D-Fructose 6-phosphate + Orthophosphate (R00762, EC 3.1.3.11). Catalysed by fructose-1,6-bisphosphatase I: IHQ72_13755; fructose-1,6-bisphosphatase II / sedoheptulose-1,7-bisphosphatase: glpX (IHQ72_19605).
* D-Fructose 6-phosphate <=> D-Fructose 1,6-bisphosphate. Diphosphate + D-Fructose 6-phosphate <=> Orthophosphate + D-Fructose 1,6-bisphosphate (R00764, EC 2.7.1.90). Catalysed by ATP-dependent phosphofructokinase / diphosphate-dependent phosphofructokinase: IHQ72_01525.
* D-Fructose 1,6-bisphosphate <=> D-Glyceraldehyde 3-phosphate. D-Fructose 1,6-bisphosphate <=> Glycerone phosphate + D-Glyceraldehyde 3-phosphate (R01068, EC 4.1.2.13). Catalysed by fructose-bisphosphate aldolase, class I: IHQ72_06545; fructose-bisphosphate aldolase, class II: IHQ72_13740, IHQ72_30720.
* D-Glyceraldehyde 3-phosphate <=> Glycerone phosphate (R01015, EC 5.3.1.1). Catalysed by triosephosphate isomerase (TIM): IHQ72_20765.
* D-Fructose 1-phosphate <=> Glycerone phosphate + D-Glyceraldehyde (R02568, EC 4.1.2.13). Catalysed by fructose-bisphosphate aldolase, class I: IHQ72_06545; fructose-bisphosphate aldolase, class II: IHQ72_13740, IHQ72_30720.
* D-Mannose => D-Mannose 6-phosphate. Protein N(pi)-phospho-L-histidine + D-Mannose <=> Protein histidine + D-Mannose 6-phosphate (R02630, EC 2.7.1.191). Catalysed by mannose PTS system EIIA component: IHQ72_01785.
* L-Rhamnose <=> L-Rhamnulose (R02437, EC 5.3.1.14). Catalysed by L-rhamnose isomerase / sugar isomerase: rhaI (IHQ72_35000).
* 2-Dehydro-3-deoxy-L-rhamnonate => 2,4-Diketo-3-deoxy-L-fuconate. 2-Dehydro-3-deoxy-L-rhamnonate + NAD+ <=> 2,4-Diketo-3-deoxy-L-fuconate + NADH + H+ (R11339, EC 1.1.1.401). Catalysed by 2-dehydro-3-deoxy-L-rhamnonate dehydrogenase (NAD+): IHQ72_01000.
* 2,4-Diketo-3-deoxy-L-fuconate => (S)-Lactate. 2,4-Diketo-3-deoxy-L-fuconate + H2O <=> (S)-Lactate + Pyruvate (R10691, EC 3.7.1.26). Catalysed by 2,4-didehydro-3-deoxy-L-rhamnonate hydrolase: IHQ72_03015.
* D-Sorbitol <=> D-Fructose. D-Sorbitol + NAD+ <=> D-Fructose + NADH + H+ (R00875, EC 1.1.1.-). Catalysed by galactitol 2-dehydrogenase / sorbitol dehydrogenase: IHQ72_02620.
* alpha-D-Glucose <=> D-Fructose (R00878, EC 5.3.1.5). Catalysed by xylose isomerase: xylA (IHQ72_01560), IHQ72_15485.
* L-Fuculose 1-phosphate => (S)-Lactaldehyde + Glycerone phosphate. L-Fuculose 1-phosphate <=> Glycerone phosphate + (S)-Lactaldehyde (R02262, EC 4.1.2.17). Catalysed by L-fuculose-phosphate aldolase: IHQ72_27765.
* L-Fucose => L-Fucono-1,5-lactone. L-Fucose + NAD+ <=> L-Fucono-1,5-lactone + NADH + H+ (R08926, EC 1.1.1.122). Catalysed by D-threo-aldose 1-dehydrogenase: IHQ72_09205, IHQ72_23770.
* 2-Dehydro-3-deoxy-L-fuconate => 2,4-Diketo-3-deoxy-L-fuconate. 2-Dehydro-3-deoxy-L-fuconate + NAD+ <=> 2,4-Diketo-3-deoxy-L-fuconate + NADH + H+ (R10690, EC 1.1.1.434). Catalysed by 2-dehydro-3-deoxy-L-fuconate 4-dehydrogenase: IHQ72_03010.
* alpha-L-Fucopyranose <=> beta-L-Fucopyranose (R10764, EC 5.1.3.29). Catalysed by L-fucose mutarotase: IHQ72_23740, IHQ72_28595.
* Mannitol <=> D-Fructose. Mannitol + NAD+ <=> D-Fructose + NADH + H+ (R00868, EC 1.1.1.67). Catalysed by mannitol 2-dehydrogenase: IHQ72_02615.
* D-Mannitol 1-phosphate <=> Mannitol. D-Mannitol 1-phosphate + H2O <=> Mannitol + Orthophosphate (R02167, EC 3.1.3.22). Catalysed by mannitol-1-/sugar-/sorbitol-6-phosphatase: IHQ72_05335.

Name of this pathway: Fructose and mannose metabolism - Mesorhizobium onobrychidis
KEGG pathway moh00051
Class: Metabolism > Carbohydrate metabolism

Modules complete in this genome:
* GDP-L-Fuc biosynthesis, GDP-Man => GDP-L-Fuc (M01016)
